# External stimuli response > symbiont > symbiosis signalling pathway > LysM receptor kinase (NFR1/LYK3)

Organism: Durio zibethinus
Source: MapMan bin assignment (PLAZA 5.0)

Genes assigned to this bin (4):
- Duzib147G0096
- Duzib177G0127
- Duzib177G0435
- Duzib187G1308

Identifier: 26.10.1.1
Parent bin: External stimuli response > symbiont > symbiosis signalling pathway
